One subsystem of mitoYeastGEM (mitoYeast-GEM), a genome-scale metabolic model of Saccharomyces cerevisiae S288C: 10 reactions and 2 genes.

1. fatty acyl-CoA transport via ABC system (C12:0)
   ATP [cytoplasm] + H2O [cytoplasm] + lauroyl-CoA [cytoplasm] -> ADP [cytoplasm] + H+ [cytoplasm] + lauroyl-CoA [peroxisome] + phosphate [cytoplasm]
   Genes: PXA2 and PXA1

2. fatty acyl-CoA transport via ABC system (C14:0)
   ATP [cytoplasm] + H2O [cytoplasm] + myristoyl-CoA [cytoplasm] -> ADP [cytoplasm] + H+ [cytoplasm] + myristoyl-CoA [peroxisome] + phosphate [cytoplasm]
   Genes: PXA2 and PXA1

3. fatty acyl-CoA transport via ABC system (C16:0)
   ATP [cytoplasm] + H2O [cytoplasm] + palmitoyl-CoA [cytoplasm] -> ADP [cytoplasm] + H+ [cytoplasm] + palmitoyl-CoA [peroxisome] + phosphate [cytoplasm]
   Genes: PXA2 and PXA1

4. fatty acyl-CoA transport via ABC system (C16:1)
   ATP [cytoplasm] + H2O [cytoplasm] + palmitoleoyl-CoA(4-) [cytoplasm] -> ADP [cytoplasm] + H+ [cytoplasm] + phosphate [cytoplasm] + palmitoleoyl-CoA(4-) [peroxisome]
   Genes: PXA2 and PXA1

5. fatty acyl-CoA transport via ABC system (C18:0)
   ATP [cytoplasm] + H2O [cytoplasm] + stearoyl-CoA [cytoplasm] -> ADP [cytoplasm] + H+ [cytoplasm] + phosphate [cytoplasm] + stearoyl-CoA [peroxisome]
   Genes: PXA2 and PXA1

6. fatty acyl-CoA transport via ABC system (C18:1)
   ATP [cytoplasm] + H2O [cytoplasm] + oleoyl-CoA [cytoplasm] -> ADP [cytoplasm] + H+ [cytoplasm] + oleoyl-CoA [peroxisome] + phosphate [cytoplasm]
   Genes: PXA2 and PXA1

7. fatty acyl-CoA transport via ABC system (C20:0)
   ATP [cytoplasm] + H2O [cytoplasm] + icosanoyl-CoA [cytoplasm] -> ADP [cytoplasm] + H+ [cytoplasm] + phosphate [cytoplasm] + icosanoyl-CoA [peroxisome]
   Genes: PXA2 and PXA1

8. fatty acyl-CoA transport via ABC system (C22:0)
   ATP [cytoplasm] + H2O [cytoplasm] + docosanoyl-CoA [cytoplasm] -> ADP [cytoplasm] + H+ [cytoplasm] + phosphate [cytoplasm] + docosanoyl-CoA [peroxisome]
   Genes: PXA2 and PXA1

9. fatty acyl-CoA transport via ABC system (C24:0)
   ATP [cytoplasm] + H2O [cytoplasm] + tetracosanoyl-CoA [cytoplasm] -> ADP [cytoplasm] + H+ [cytoplasm] + phosphate [cytoplasm] + tetracosanoyl-CoA [peroxisome]
   Genes: PXA2 and PXA1

10. fatty acyl-CoA transport via ABC system (C26:0)
   ATP [cytoplasm] + H2O [cytoplasm] + hexacosanoyl-CoA [cytoplasm] -> ADP [cytoplasm] + H+ [cytoplasm] + hexacosanoyl-CoA [peroxisome] + phosphate [cytoplasm]
   Genes: PXA2 and PXA1

Genes: PXA2, PXA1

Subsystem: ABC transporters